# One carbon pool by folate - Cornus florida (flowering dogwood)
KEGG pathway cflo00670
Organism: Cornus florida (flowering dogwood) (Eukaryotes > Plants > Eudicots > Dogwood family)
Projected from a reference pathway through KEGG orthologs, so not all of it need apply to this organism.
Only part of this genome's gene assignments is listed here.
Class: Metabolism > Metabolism of cofactors and vitamins

[Reactions]
* 10-Formyltetrahydrofolate <=> Tetrahydrofolate. Tetrahydrofolate + Formate + ATP <=> ADP + Orthophosphate + 10-Formyltetrahydrofolate (R00943, EC 6.3.4.3). Catalysed by formate--tetrahydrofolate ligase: 132311277.
* Choline => Betaine aldehyde. Choline + Oxygen + 2 Reduced ferredoxin + 2 H+ <=> Betaine aldehyde + 2 H2O + 2 Oxidized ferredoxin (R07409, EC 1.14.15.7). Catalysed by choline monooxygenase: 132276932.
* Tetrahydrofolate <=> 5,10-Methylenetetrahydrofolate. [Protein]-S8-aminomethyldihydrolipoyllysine + Tetrahydrofolate <=> Dihydrolipoylprotein + 5,10-Methylenetetrahydrofolate + Ammonia (R04125, EC 2.1.2.10). Catalysed by glycine cleavage system T protein (aminomethyltransferase): 132308370.
* 5,10-Methenyltetrahydrofolate => Folinic acid. Folinic acid <=> 5,10-Methenyltetrahydrofolate + H2O (R02300, EC 2.1.2.10). Catalysed by glycine cleavage system T protein (aminomethyltransferase): 132308370.
* 10-Formyltetrahydrofolate => Tetrahydrofolate. 10-Formyltetrahydrofolate + H2O <=> Formate + Tetrahydrofolate (R00944, EC 3.5.1.10). Catalysed by formyltetrahydrofolate deformylase: 132282549.
* 10-Formyltetrahydrofolate <=> Tetrahydrofolate. 10-Formyltetrahydrofolate + 1-(5'-Phosphoribosyl)-5-amino-4-imidazolecarboxamide <=> Tetrahydrofolate + 1-(5'-Phosphoribosyl)-5-formamido-4-imidazolecarboxamide (R04560, EC 2.1.2.3). Catalysed by phosphoribosylaminoimidazolecarboxamide formyltransferase / IMP cyclohydrolase: 132303768.
